Type I diabetes mellitus - Chionomys nivalis (European snow vole)
KEGG pathway cnl04940
Organism: Chionomys nivalis (European snow vole) (Eukaryotes > Animals > Mammals > Rodents)
The steps and any description are KEGG's general ones. This genome's genes are matched to them by orthology.
Only part of this genome's gene assignments is listed here.
Class: Human Diseases > Endocrine and metabolic disease

Genes:
  Gad1 (130864637): glutamate decarboxylase [K01580; EC 4.1.1.15]
  Gad2 (130886136): glutamate decarboxylase [K01580; EC 4.1.1.15]
  Tnf (130862300): tumor necrosis factor superfamily, member 2 [K03156]
  Hspd1 (130866807): 60 kDa heat shock protein, mitochondrial [K04077; EC 5.6.1.7]
  Faslg (130875099): tumor necrosis factor ligand superfamily member 6 [K04389]
  Il1b (130881861): interleukin 1 beta [K04519]
  Ins (130880751): insulin [K04526]
  Il12a (130866018): interleukin 12A [K05406]
  Il12b (130878780): interleukin 12B [K05425]
  Il2 (130865728): interleukin 2 [K05429]
  Cd28 (130869326): CD28 antigen [K06470]
  Prf1 (130862256): perforin 1 [K07818]
  Ica1 (130870736): islet cell auto antigen 1 [K19863]
